# Folate transport and metabolism - Streptomyces vinaceus
KEGG pathway svn04981
Organism: Streptomyces vinaceus (Prokaryotes > Bacteria > Actinomycetota > Streptomyces)
Projected from a reference pathway through KEGG orthologs, so not all of it need apply to this organism.
Class: Organismal Systems > Digestive system

Genes:
* CP980_19885: 5-formyltetrahydrofolate cyclo-ligase [K01934; EC 6.3.3.2]
* CP980_10130: serine hydroxymethyltransferase [K00600; EC 2.1.2.1]
* CP980_10685: serine hydroxymethyltransferase [K00600; EC 2.1.2.1]
* CP980_13240: serine hydroxymethyltransferase [K00600; EC 2.1.2.1]
* CP980_07965: homocysteine S-methyltransferase [K00547; EC 2.1.1.10]
* metH (CP980_26465): methionine synthase [K00548; EC 2.1.1.13]
